Myo-inositol biosynthesis in Toxocara canis

Class: Polyol metabolism. Proteins placed by automatic annotation (unreviewed entries).

Sub-pathway: myo-inositol from D-glucose 6-phosphate
Step 1 of 2: inositol-3-phosphate synthase (EC 5.5.1.4). Genes: INPS1 (Tcan_12257, A0A0B2VRY7), A0A183UIG3
  D-glucose 6-phosphate = 1D-myo-inositol 3-phosphate [RHEA:10716]
Step 2 of 2: inositol-phosphate phosphatase (EC 3.1.3.25). Genes: ttx-7 (Tcan_08814, A0A0B2USQ4)
  a myo-inositol phosphate + H2O = myo-inositol + phosphate [RHEA:24056]
